MapMan bin: Enzyme classification > EC_3 hydrolases > EC_3.2 glycosylase
Species: Brassica rapa
Database: MapMan bin assignment (PLAZA 5.0)
Identifier: 50.3.2
Parent bin: Enzyme classification > EC_3 hydrolases

Genes assigned to this bin (233):
BraA09t37468Z, BraA09t40674Z, BraA02t08711Z, BraA05t22189Z, BraA06t24961Z, BraA01t03203Z, BraA01t00961Z, BraA02t05364Z, BraA09t42196Z, BraA04t18795Z, BraA05t22817Z, BraA07t30255Z, BraA03t12697Z, BraA08t33927Z, BraA03t14510Z, BraA07t30004Z, BraA03t14202Z, BraA07t30138Z, BraA05t22436Z, BraA08t35654Z, BraA05t20217Z, BraA02t06045Z, BraA03t15239Z, BraA04t18796Z, BraA03t10342Z,
BraA04t16162Z, BraA04t16925Z, BraA05t19438Z, BraA05t22183Z, BraA03t14764Z, BraA05t19439Z, BraA07t29540Z, BraA04t16045Z, BraA01t03265Z, BraA01t01112Z, BraA09t40331Z, BraA01t00818Z, BraA09t40870Z, BraA03t11898Z, BraA08t32124Z, BraA07t29784Z, BraA09t36657Z, BraA04t16048Z, BraA07t30229Z, BraA03t10527Z, BraA10t42707Z, BraA05t22750Z, BraA09t39167Z, BraA09t40673Z, BraA07t30914Z,
BraA03t13095Z, BraA08t34507Z, BraA09t39493Z, BraA09t40671Z, BraA05t22751Z, BraA09t40646Z, BraA03t12779Z, BraA06t26766Z, BraA05t22187Z, BraA09t40469Z, BraA02t07068Z, BraA02t04954Z, BraA01t04356Z, BraA04t16701Z, BraA09t37370Z, BraA04t16046Z, BraA05t19434Z, BraA01t03471Z, BraA02t05579Z, BraA06t23673Z, BraA06t24466Z, BraA04t18793Z, BraA02t08710Z, BraA07t28435Z, BraA03t15096Z,
BraA10t43646Z, BraA09t36886Z, BraA05t21252Z, BraA03t13532Z, BraA08t34427Z, BraA04t15775Z, BraA04t16049Z, BraA04t17699Z, BraA06t27563Z, BraA05t19646Z, BraA10t44021Z, BraA07t28516Z, BraA01t03266Z, BraA06t26764Z, BraA08t33272Z, BraA10t45171Z, BraA09t42209Z, BraA10t43487Z, BraA06t27098Z, BraA05t19440Z, BraA10t44193Z, BraA01t04359Z, BraA09t36733Z, BraA10t42403Z, BraA05t20215Z,
BraA08t33538Z, BraA06t25132Z, BraA07t30217Z, BraA01t04308Z, BraA08t33772Z, BraA09t40672Z, BraA05t22772Z, BraA09t40468Z, BraA02t09275Z, BraA01t01413Z, BraA04t15777Z, BraA06t25124Z, BraA04t18769Z, BraA07t29997Z, BraA08t35397Z, BraA06t23949Z, BraA08t34679Z, BraA03t09560Z, BraA05t19391Z, BraA04t17437Z, BraA02t04953Z, BraA01t02038Z, BraA02t05568Z, BraA10t43987Z, BraA08t33438Z,
BraA01t04357Z, BraA05t19441Z, BraA07t30298Z, BraA02t07735Z, BraA04t15906Z, BraA06t24936Z, BraA09t40289Z, BraA05t20566Z, BraA09t37512Z, BraA10t43620Z, BraA06t25125Z, BraA03t09851Z, BraA03t09727Z, BraA04t16050Z, BraA04t18035Z, BraA03t14545Z, BraA09t41837Z, BraA03t10348Z, BraA04t17782Z, BraA08t34508Z, BraA06t23399Z, BraA07t29838Z, BraA07t31253Z, BraA03t10528Z, BraA02t05599Z,
BraA03t12666Z, BraA06t27696Z, BraA10t42422Z, BraA10t43277Z, BraA10t44278Z, BraA03t09963Z, BraA01t03705Z, BraA02t09341Z, BraA01t04570Z, BraA08t34932Z, BraA02t07371Z, BraA01t00566Z, BraA01t00659Z, BraA06t27556Z, BraA01t00385Z, BraA03t12725Z, BraA02t05868Z, BraA09t40833Z, BraA03t12324Z, BraA08t35299Z, BraA05t19393Z, BraA08t33354Z, BraA03t15451Z, BraA02t05606Z, BraA08t33028Z,
BraA07t29141Z, BraA07t30422Z, BraA09t40873Z, BraA04t18049Z, BraA09t36297Z, BraA05t23005Z, BraA04t16047Z, BraA09t40778Z, BraA10t44036Z, BraA01t02514Z, BraA02t07144Z, BraA07t28093Z, BraA04t18768Z, BraA05t19392Z, BraA04t18940Z, BraA05t19435Z, BraA09t39613Z, BraA01t01452Z, BraA04t16707Z, BraA01t01944Z, BraA09t40287Z, BraA03t11662Z, BraA03t13143Z, BraA05t22102Z, BraA01t03252Z,
BraA07t29924Z, BraA08t35539Z, BraA06t27162Z, BraA02t08712Z, BraA05t19436Z, BraA03t12303Z, BraA03t12722Z, BraA07t28585Z, BraA07t30077Z, BraA09t36535Z, BraA01t03703Z, BraA06t24275Z, BraA06t23793Z, BraA05t20801Z, BraA10t42426Z, BraA04t15907Z, BraA01t03704Z, BraA03t12724Z, BraA05t19437Z, BraA09t40380Z, BraA06t25718Z, BraA01t03882Z, BraA02t08779Z, BraA08t33777Z, BraA01t00970Z,
BraA07t28519Z, BraA02t07188Z, BraA01t00467Z, BraA05t20535Z, BraA07t28650Z, BraA04t16051Z, BraA03t11663Z, BraA04t18767Z
